Valine, leucine and isoleucine degradation in Kribbella flavida DSM 17836
Subsystem of EMBL GEMs Kribbella flavida DSM 17836, a genome-scale metabolic model of Kribbella flavida DSM 17836. It holds 5 reactions and 2 genes.
The model file names no subsystems; reactions are grouped by the subsystem or pathway that their identifiers have in BiGG, VMH, KEGG or MetaCyc, so a group may be only a fragment of its pathway.

reaction | equation | compartment | EC | gene rule | PMID
ECOAH12: 3-hydroxyacyl-CoA dehydratase (3-hydroxyisobutyryl-CoA) (mitochondria) | H2O + 2-Methylprop-2-enoyl-CoA → (S)-3-Hydroxyisobutyryl-CoA | cytosol | 4.2.1.17 | - | -
ECOAH9ir: 2 Methylprop 2 enoyl CoA  2 Methylbut 2 enoyl CoA | H2O + Trans-2-Methylbut-2-enoyl-CoA ⇌ (S)-3-Hydroxy-2-methylbutyryl-CoA | cytosol | 4.2.1.17 | WP_012922499.1 | -
HACD9: 3 hydroxyacyl CoA dehydrogenase  2 Methylacetoacetyl CoA | NAD+ + (S)-3-Hydroxy-2-methylbutyryl-CoA ⇌ H+ + NADH + 2-Methyl-3-acetoacetyl-CoA | cytosol | 1.1.1.35 | - | -
MACCOAT: 2-Methylacetyl-CoA thiolase | CoA + 2-Methyl-3-acetoacetyl-CoA → Acetyl-CoA + Propanoyl-CoA | cytosol | 2.3.1.9 | WP_012919852.1 | -
OIVD3: 2-oxoisovalerate dehydrogenase (acylating; 3-methyl-2-oxopentanoate) | (S)-3-Methyl-2-oxopentanoate + CoA + NAD+ → CO2 + NADH + 2-Methylbutanoyl-CoA | cytosol | 1.2.1.25 | - | -